# Degradation of flavonoids - Sinimarinibacterium sp. NLF-5-8
KEGG pathway sini00946
Organism: Sinimarinibacterium sp. NLF-5-8 (Prokaryotes > Bacteria > other Gammaproteobacteria > Sinimarinibacterium)
Derived from the reference map by orthology, which does not show that the pathway is active here.
Class: Metabolism > Biosynthesis of other secondary metabolites

Flavonoids are polyphenolic compounds with the C6-C3-C6 skeleton structure. Natural flavonoids, including their O-glycoside and C-glycoside forms, are synthesized as plant secondary metabolites and thus ubiquitously found in foods of plant origin. Because of the potential health benefits of dietary flavonoids, there has been much interest in characterizing the involvement of gut microbiome and identifying key metabolites and their interactions. For example, equol metabolized from soy products is known to have estrogenic activity.

## Reactions
- Daidzin => Daidzein. Daidzin + H2O <=> Daidzein + beta-D-Glucose (R13051, EC 3.2.1.21). Catalysed by beta-glucosidase: GT972_09835, GT972_14615.
- Genistin => Genistein. Genistin + H2O <=> Genistein + beta-D-Glucose (R13052, EC 3.2.1.21). Catalysed by beta-glucosidase: GT972_09835, GT972_14615.
- Isoquercitrin => Quercetin. Isoquercitrin + H2O <=> Quercetin + beta-D-Glucose (R13065, EC 3.2.1.21). Catalysed by beta-glucosidase: GT972_09835, GT972_14615.
- Naringenin 7-O-beta-D-glucoside => Naringenin. Naringenin 7-O-beta-D-glucoside + H2O <=> Naringenin + beta-D-Glucose (R13081, EC 3.2.1.21). Catalysed by beta-glucosidase: GT972_09835, GT972_14615.
